# ABC transporters - Colletotrichum fioriniae
KEGG pathway cfj02010
Organism: Colletotrichum fioriniae (Eukaryotes > Fungi > Ascomycetes > Sordariomycetes)
The steps and any description are KEGG's general ones. This genome's genes are matched to them by orthology.
Class: Environmental Information Processing > Membrane transport

Genes
  CFIO01_03466: ABC transporter [K05643]
  CFIO01_04587: ABC transporter [K05643]
  CFIO01_09448: ABC transporter [K05657]
  CFIO01_09775: ATP-binding cassette sub-family B member 5 [K05658; EC 7.6.2.2]
  CFIO01_09542: ABC transporter [K05658; EC 7.6.2.2]
  CFIO01_09932: ABC transporter [K05658; EC 7.6.2.2]
  CFIO01_13224: ABC transporter transmembrane region [K05658; EC 7.6.2.2]
  CFIO01_11693: ABC transporter [K05658; EC 7.6.2.2]
  CFIO01_04396: ABC transporter [K05658; EC 7.6.2.2]
  CFIO01_07688: ATPase [K05658; EC 7.6.2.2]
  CFIO01_01696: iron-sulfur cluster transporter ATM1 [K05662]
  CFIO01_03315: ABC transporter transmembrane region [K05665; EC 7.6.2.3]
  CFIO01_07762: hypothetical protein [K05665; EC 7.6.2.3]
  CFIO01_11182: hypothetical protein [K05665; EC 7.6.2.3]
  CFIO01_01455: ABC transporter [K05665; EC 7.6.2.3]
  CFIO01_01605: ABC transporter transmembrane region 2 [K15628; EC 7.6.2.4]
  CFIO01_05012: ABC transporter transmembrane region 2 [K15628; EC 7.6.2.4]
  CFIO01_06682: ABC-2 type transporter [K05681]
  CFIO01_12771: ABC transporter [K05681]
  CFIO01_01568: ABC-2 type transporter [K08711]
  CFIO01_01558: ABC-2 type transporter [K08711]
  CFIO01_04097: ATPase [K08711]
  CFIO01_08719: ABC-2 type transporter [K08711]
  CFIO01_02030: ABC-2 type transporter [K08711]
  CFIO01_05037: hypothetical protein [K08711]
  CFIO01_02575: ABC-2 type transporter [K08711]
  CFIO01_01642: ABC-2 type transporter [K08711]
  CFIO01_02172: ABC-2 type transporter [K08711]
  CFIO01_01541: multidrug resistance protein CDR1 [K08711]
  CFIO01_09830: ABC-2 type transporter [K08711]
  CFIO01_13542: ABC-2 type transporter [K08711]
  CFIO01_05719: ABC-2 type transporter [K08711]
